One subsystem of EMBL GEMs Chroococcidiopsis thermalis PCC 7203, a genome-scale metabolic model of Chroococcidiopsis thermalis PCC 7203: 93 reactions and 43 genes.
The model file names no subsystems; reactions are grouped by the subsystem or pathway that their identifiers have in BiGG, VMH, KEGG or MetaCyc, so a group may be only a fragment of its pathway.

1. 3-oxoacyl-[acyl-carrier-protein] reductase (n-C4:0), EC 1.1.1.100
   Acetoacetyl-ACP + H+ + NADPH <-> (3R)-3-Hydroxyacyl-[acyl-carrier protein] + NADP+  (cytosol)
   Genes: WP_015152405.1 or WP_015156655.1 or WP_015163038.1 or WP_084739168.1

2. 3-hydroxyacyl-[acyl-carrier-protein] dehydratase (n-C4:0), EC 4.2.1.58
   (3R)-3-Hydroxyacyl-[acyl-carrier protein] -> But-2-enoyl-[acyl-carrier protein] + H2O  (cytosol)
   Genes: WP_015154306.1

3. Enoyl-[acyl-carrier-protein] reductase (NADPH) (n-C4:0), EC 2.3.1.86
   But-2-enoyl-[acyl-carrier protein] + H+ + NADPH -> Butyryl-ACP (n-C4:0ACP) + NADP+  (cytosol)
   Genes: WP_015152649.1

4. 3-oxoacyl-[acyl-carrier-protein] synthase (n-C6:0), EC 2.3.1.86
   Butyryl-ACP (n-C4:0ACP) + H+ + Malonyl-[acyl-carrier protein] -> 3-Oxohexanoyl-[acyl-carrier protein] + Acyl carrier protein + CO2  (cytosol)
   Genes: WP_015153290.1 or WP_015153805.1

5. 3-oxoacyl-[acyl-carrier-protein] reductase (n-C6:0), EC 2.3.1.86
   3-Oxohexanoyl-[acyl-carrier protein] + H+ + NADPH <-> (R)-3-Hydroxyhexanoyl-[acyl-carrier protein] + NADP+  (cytosol)
   Genes: WP_015152405.1 or WP_015156655.1 or WP_015163038.1 or WP_084739168.1

6. 3-hydroxyacyl-[acyl-carrier-protein] dehydratase (n-C6:0), EC 4.2.1.59
   (R)-3-Hydroxyhexanoyl-[acyl-carrier protein] -> H2O + Trans-Hex-2-enoyl-[acyl-carrier protein]  (cytosol)
   Genes: WP_015154306.1

7. Enoyl-[acyl-carrier-protein] reductase (NADPH) (n-C6:0), EC 2.3.1.86
   H+ + NADPH + Trans-Hex-2-enoyl-[acyl-carrier protein] -> Hexanoyl-ACP (n-C6:0ACP) + NADP+  (cytosol)
   Genes: WP_015152649.1

8. 3-oxoacyl-[acyl-carrier-protein] synthase (n-C8:0), EC 2.3.1.86
   H+ + Hexanoyl-ACP (n-C6:0ACP) + Malonyl-[acyl-carrier protein] -> 3-Oxooctanoyl-[acyl-carrier protein] + Acyl carrier protein + CO2  (cytosol)
   Genes: WP_015153290.1 or WP_015153805.1

9. 3-oxoacyl-[acyl-carrier-protein] reductase (n-C8:0), EC 2.3.1.86
   3-Oxooctanoyl-[acyl-carrier protein] + H+ + NADPH <-> (R)-3-Hydroxyoctanoyl-[acyl-carrier protein] + NADP+  (cytosol)
   Genes: WP_015152405.1 or WP_015156655.1 or WP_015163038.1 or WP_084739168.1

10. 3-hydroxyacyl-[acyl-carrier-protein] dehydratase (n-C8:0), EC 4.2.1.59
   (R)-3-Hydroxyoctanoyl-[acyl-carrier protein] -> H2O + Trans-Oct-2-enoyl-[acyl-carrier protein]  (cytosol)
   Genes: WP_015154306.1

11. Enoyl-[acyl-carrier-protein] reductase (NADPH) (n-C8:0), EC 2.3.1.86
   H+ + NADPH + Trans-Oct-2-enoyl-[acyl-carrier protein] -> NADP+ + Octanoyl-ACP (n-C8:0ACP)  (cytosol)
   Genes: WP_015152649.1

12. 3-oxoacyl-[acyl-carrier-protein] synthase (n-C10:0), EC 2.3.1.86
   H+ + Malonyl-[acyl-carrier protein] + Octanoyl-ACP (n-C8:0ACP) -> 3-Oxodecanoyl-[acyl-carrier protein] + Acyl carrier protein + CO2  (cytosol)
   Genes: WP_015153290.1 or WP_015153805.1

13. 3-oxoacyl-[acyl-carrier-protein] reductase (n-C10:0), EC 2.3.1.86
   3-Oxodecanoyl-[acyl-carrier protein] + H+ + NADPH <-> (R)-3-Hydroxydecanoyl-[acyl-carrier protein] + NADP+  (cytosol)
   Genes: WP_015152405.1 or WP_015156655.1 or WP_015163038.1 or WP_084739168.1

14. 3-hydroxyacyl-[acyl-carrier-protein] dehydratase (n-C10:0), EC 4.2.1.59
   (R)-3-Hydroxydecanoyl-[acyl-carrier protein] -> H2O + Trans-Dec-2-enoyl-[acyl-carrier protein]  (cytosol)
   Genes: WP_015154306.1

15. Enoyl-[acyl-carrier-protein] reductase (NADPH) (n-C10:0), EC 2.3.1.86
   H+ + NADPH + Trans-Dec-2-enoyl-[acyl-carrier protein] -> Decanoyl-ACP (n-C10:0ACP) + NADP+  (cytosol)
   Genes: WP_015152649.1

16. 3-oxoacyl-[acyl-carrier-protein] synthase (n-C12:0), EC 2.3.1.86
   Decanoyl-ACP (n-C10:0ACP) + H+ + Malonyl-[acyl-carrier protein] -> 3-Oxododecanoyl-[acyl-carrier protein] + Acyl carrier protein + CO2  (cytosol)
   Genes: WP_015153290.1 or WP_015153805.1

17. 3-oxoacyl-[acyl-carrier-protein] reductase (n-C12:0), EC 2.3.1.86
   3-Oxododecanoyl-[acyl-carrier protein] + H+ + NADPH <-> (R)-3-Hydroxydodecanoyl-[acyl-carrier protein] + NADP+  (cytosol)
   Genes: WP_015152405.1 or WP_015156655.1 or WP_015163038.1 or WP_084739168.1

18. 3-hydroxyacyl-[acyl-carrier-protein] dehydratase (n-C12:0), EC 4.2.1.59
   (R)-3-Hydroxydodecanoyl-[acyl-carrier protein] -> H2O + Trans-Dodec-2-enoyl-[acyl-carrier protein]  (cytosol)
   Genes: WP_015154306.1

19. Enoyl-[acyl-carrier-protein] reductase (NADPH) (n-C12:0), EC 2.3.1.86
   H+ + NADPH + Trans-Dodec-2-enoyl-[acyl-carrier protein] -> Dodecanoyl-ACP (n-C12:0ACP) + NADP+  (cytosol)
   Genes: WP_015152649.1

20. 3-oxoacyl-[acyl-carrier-protein] synthase (n-C14:0), EC 2.3.1.86
   Dodecanoyl-ACP (n-C12:0ACP) + H+ + Malonyl-[acyl-carrier protein] -> 3-Oxotetradecanoyl-[acyl-carrier protein] + Acyl carrier protein + CO2  (cytosol)
   Genes: WP_015153290.1 or WP_015153805.1

21. 3-oxoacyl-[acyl-carrier-protein] reductase (n-C14:0), EC 2.3.1.86
   3-Oxotetradecanoyl-[acyl-carrier protein] + H+ + NADPH <-> (R)-3-Hydroxytetradecanoyl-[acyl-carrier protein] + NADP+  (cytosol)
   Genes: WP_015152405.1 or WP_015156655.1 or WP_015163038.1 or WP_084739168.1

22. 3-hydroxyacyl-[acyl-carrier-protein] dehydratase (n-C14:0), EC 4.2.1.59
   (R)-3-Hydroxytetradecanoyl-[acyl-carrier protein] -> H2O + Trans-Tetradec-2-enoyl-[acyl-carrier protein]  (cytosol)
   Genes: WP_015154306.1

23. Enoyl-[acyl-carrier-protein] reductase (NADPH) (n-C14:0), EC 2.3.1.86
   H+ + NADPH + Trans-Tetradec-2-enoyl-[acyl-carrier protein] -> Myristoyl-ACP (n-C14:0ACP) + NADP+  (cytosol)
   Genes: WP_015152649.1

24. 3-oxoacyl-[acyl-carrier-protein] synthase (n-C16:0), EC 2.3.1.86
   H+ + Malonyl-[acyl-carrier protein] + Myristoyl-ACP (n-C14:0ACP) -> 3-Oxohexadecanoyl-[acyl-carrier protein] + Acyl carrier protein + CO2  (cytosol)
   Genes: WP_015153290.1 or WP_015153805.1

25. 3-oxoacyl-[acyl-carrier-protein] reductase (n-C16:0), EC 2.3.1.86
   3-Oxohexadecanoyl-[acyl-carrier protein] + H+ + NADPH <-> R-3-hydroxypalmitoyl-[acyl-carrier protein] + NADP+  (cytosol)
   Genes: WP_015152405.1 or WP_015156655.1 or WP_015163038.1 or WP_084739168.1

26. 3-hydroxyacyl-[acyl-carrier-protein] dehydratase (n-C16:0), EC 4.2.1.59
   R-3-hydroxypalmitoyl-[acyl-carrier protein] -> H2O + Trans-Hexadec-2-enoyl-[acyl-carrier protein]  (cytosol)
   Genes: WP_015154306.1

27. Enoyl-[acyl-carrier-protein] reductase (NADPH) (n-C16:0), EC 1.3.1.10
   H+ + NADPH + Trans-Hexadec-2-enoyl-[acyl-carrier protein] -> NADP+ + Palmitoyl-ACP (n-C16:0ACP)  (cytosol)
   Genes: WP_015152649.1

28. 3-oxoacyl-[acyl-carrier-protein] synthase (n-C18:0), EC 2.3.1.41
   H+ + Malonyl-[acyl-carrier protein] + Palmitoyl-ACP (n-C16:0ACP) -> 3-Oxooctadecanoyl-[acyl-carrier protein] + Acyl carrier protein + CO2  (cytosol)
   Genes: WP_015153290.1 or WP_015153805.1

29. 3-oxoacyl-[acyl-carrier-protein] reductase (n-C18:0), EC 1.1.1.100
   3-Oxooctadecanoyl-[acyl-carrier protein] + H+ + NADPH <-> (R)-3-Hydroxyoctadecanoyl-[acyl-carrier protein] + NADP+  (cytosol)
   Genes: WP_015152405.1 or WP_015156655.1 or WP_015163038.1 or WP_084739168.1

30. 3-hydroxyacyl-[acyl-carrier-protein] dehydratase (n-C18:0), EC 4.2.1.61
   (R)-3-Hydroxyoctadecanoyl-[acyl-carrier protein] -> H2O + Trans-octadec-2-enoyl-[acyl-carrier protein]  (cytosol)
   Genes: WP_015154306.1

31. Enoyl-[acyl-carrier-protein] reductase (NADPH) (n-C18:0), EC 1.3.1.10
   H+ + NADPH + Trans-octadec-2-enoyl-[acyl-carrier protein] -> NADP+ + Octadecanoyl-ACP (n-C18:0ACP)  (cytosol)
   Genes: WP_015152649.1

32. Acyl-[acyl-carrier-protein] synthetase (n-C14:0), EC 6.2.1.20
   Acyl carrier protein + ATP + Tetradecanoate (n-C14:0) -> AMP + Myristoyl-ACP (n-C14:0ACP) + Diphosphate  (cytosol)
   Genes: WP_015152266.1

33. Fatty-acyl-ACP hydrolase, EC 3.1.2.14
   H2O + Myristoyl-ACP (n-C14:0ACP) -> Acyl carrier protein + H+ + Tetradecanoate (n-C14:0)  (cytosol)
   Genes: WP_015153366.1

34. Acyl-[acyl-carrier-protein] synthetase  (n-C14:1), EC 6.2.1.20
   Acyl carrier protein + ATP + Tetradecenoate (n-C14:1) -> AMP + Diphosphate + Cis-tetradec-7-enoyl-[acyl-carrier protein] (n-C14:1)  (cytosol)
   Genes: WP_015152266.1

35. 3-oxoacyl-[acyl-carrier-protein] synthase (n-C16:1), EC 2.3.1.41
   H+ + Malonyl-[acyl-carrier protein] + Cis-tetradec-7-enoyl-[acyl-carrier protein] (n-C14:1) -> 3-oxo-cis-palm-9-eoyl-[acyl-carrier protein] + Acyl carrier protein + CO2  (cytosol)
   Genes: WP_015153290.1 or WP_015153805.1

36. 3-oxoacyl-[acyl-carrier-protein] reductase (n-C16:1), EC 1.1.1.100
   3-oxo-cis-palm-9-eoyl-[acyl-carrier protein] + H+ + NADPH -> (R)-3-hydroxy-cis-palm-9-eoyl-[acyl-carrier protein] + NADP+  (cytosol)
   Genes: WP_015152405.1 or WP_015156655.1 or WP_015163038.1 or WP_084739168.1

37. 3-hydroxyacyl-[acyl-carrier-protein] dehydratase (n-C16:1), EC 4.2.1.61
   (R)-3-hydroxy-cis-palm-9-eoyl-[acyl-carrier protein] -> H2O + Trans-3-cis-9-palmitoleoyl-[acyl-carrier protein]  (cytosol)
   Genes: WP_015154306.1

38. Enoyl-[acyl-carrier-protein] reductase (NADPH) (n-C16:1), EC 1.3.1.10
   H+ + NADPH + Trans-3-cis-9-palmitoleoyl-[acyl-carrier protein] -> Cis-hexadec-9-enoyl-[acyl-carrier protein] (n-C16:1) + NADP+  (cytosol)
   Genes: WP_015152649.1

39. 3-oxoacyl-[acyl-carrier-protein] synthase (n-C18:1), EC 2.3.1.179
   H+ + Cis-hexadec-9-enoyl-[acyl-carrier protein] (n-C16:1) + Malonyl-[acyl-carrier protein] -> 3-oxo-cis-vacc-11-enoyl-[acyl-carrier protein] + Acyl carrier protein + CO2  (cytosol)
   Genes: WP_015153290.1 or WP_015153805.1

40. 3-oxoacyl-[acyl-carrier-protein] reductase (n-C18:1), EC 1.1.1.100
   3-oxo-cis-vacc-11-enoyl-[acyl-carrier protein] + H+ + NADPH -> (R)-3-hydroxy-cis-vacc-11-enoyl-[acyl-carrier protein] + NADP+  (cytosol)
   Genes: WP_015152405.1 or WP_015156655.1 or WP_015163038.1 or WP_084739168.1

41. 3-hydroxyacyl-[acyl-carrier-protein] dehydratase (n-C18:1), EC 4.2.1.61
   (R)-3-hydroxy-cis-vacc-11-enoyl-[acyl-carrier protein] -> H2O + Trans-3-cis-11-vacceoyl-[acyl-carrier protein]  (cytosol)
   Genes: WP_015154306.1

42. Enoyl-[acyl-carrier-protein] reductase (NADPH) (n-C18:1), EC 1.3.1.10
   H+ + NADPH + Trans-3-cis-11-vacceoyl-[acyl-carrier protein] -> NADP+ + Cis-octadec-11-enoyl-[acyl-carrier protein] (n-C18:1)  (cytosol)
   Genes: WP_015152649.1

43. Acyl-[acyl-carrier-protein] synthetase  (n-C16:0), EC 6.2.1.20
   Acyl carrier protein + ATP + Hexadecanoate (n-C16:0) -> AMP + Palmitoyl-ACP (n-C16:0ACP) + Diphosphate  (cytosol)
   Genes: WP_015152266.1

44. Fatty-acyl-ACP hydrolase, EC 3.1.2.14
   H2O + Palmitoyl-ACP (n-C16:0ACP) -> Acyl carrier protein + H+ + Hexadecanoate (n-C16:0)  (cytosol)
   Genes: WP_015153366.1

45. Acyl-[acyl-carrier-protein] synthetase  (n-C16:1)
   Acyl carrier protein + ATP + Hexadecenoate (n-C16:1) -> AMP + Cis-hexadec-9-enoyl-[acyl-carrier protein] (n-C16:1) + Diphosphate  (cytosol)
   Genes: WP_015152266.1

46. Fatty-acyl-ACP hydrolase, EC 3.1.2.14
   H2O + Cis-hexadec-9-enoyl-[acyl-carrier protein] (n-C16:1) -> Acyl carrier protein + H+ + Hexadecenoate (n-C16:1)  (cytosol)
   Genes: WP_015153366.1

47. Acyl-[acyl-carrier-protein] synthetase  (n-C18:1)
   Acyl carrier protein + ATP + Octadecenoate (n-C18:1) -> AMP + Cis-octadec-11-enoyl-[acyl-carrier protein] (n-C18:1) + Diphosphate  (cytosol)
   Genes: WP_015152266.1

48. Acyl-[acyl-carrier-protein] synthetase  (n-C18:0), EC 6.2.1.20
   Acyl carrier protein + ATP + Octadecanoate (n-C18:0) -> AMP + Octadecanoyl-ACP (n-C18:0ACP) + Diphosphate  (cytosol)
   Genes: WP_015152266.1

49. Acyl-[acyl-carrier-protein] synthetase  (n-C12:0), EC 6.2.1.
   Acyl carrier protein + ATP + Dodecanoate (n-C12:0) -> AMP + Dodecanoyl-ACP (n-C12:0ACP) + Diphosphate  (cytosol)
   Genes: WP_015152266.1

50. Fatty-acyl-ACP hydrolase, EC 3.1.2.21
   Dodecanoyl-ACP (n-C12:0ACP) + H2O -> Acyl carrier protein + Dodecanoate (n-C12:0) + H+  (cytosol)
   Genes: WP_015153366.1

51. Acyl-[acyl-carrier-protein] synthetase  (n-C10:0), EC 6.2.1.20
   Acyl carrier protein + ATP + Decanoate (n-C10:0) -> AMP + Decanoyl-ACP (n-C10:0ACP) + Diphosphate  (cytosol)
   Genes: WP_015152266.1

52. Fatty-acyl-ACP hydrolase, EC 3.1.2.21
   Decanoyl-ACP (n-C10:0ACP) + H2O -> Acyl carrier protein + Decanoate (n-C10:0) + H+  (cytosol)
   Genes: WP_015153366.1

53. Acyl-[acyl-carrier-protein] synthetase  (n-C8:0), EC 6.2.1.
   Acyl carrier protein + ATP + Octanoate (n-C8:0) -> AMP + Octanoyl-ACP (n-C8:0ACP) + Diphosphate  (cytosol)
   Genes: WP_015152266.1

54. Fatty-acyl-ACP hydrolase, EC 3.1.2.21
   H2O + Octanoyl-ACP (n-C8:0ACP) -> Acyl carrier protein + H+ + Octanoate (n-C8:0)  (cytosol)
   Genes: WP_015153366.1

55. Fatty-acyl-ACP hydrolase, EC 3.1.2.14
   H2O + Cis-tetradec-7-enoyl-[acyl-carrier protein] (n-C14:1) -> Acyl carrier protein + H+ + Tetradecenoate (n-C14:1)  (cytosol)
   Genes: WP_015153366.1

56. Trans-2-decenoyl-ACP isomerase
   Trans-Dec-2-enoyl-[acyl-carrier protein] <-> Cis-dec-3-enoyl-[acyl-carrier protein] (n-C10:1)  (cytosol)

57. 3-oxoacyl-[acyl-carrier-protein] synthase (n-C12:1), EC 2.3.1.41
   Cis-dec-3-enoyl-[acyl-carrier protein] (n-C10:1) + H+ + Malonyl-[acyl-carrier protein] -> 3-oxo-cis-dodec-5-enoyl-[acyl-carrier protein] + Acyl carrier protein + CO2  (cytosol)
   Genes: WP_015153290.1 or WP_015153805.1

58. 3-oxoacyl-[acyl-carrier-protein] reductase (n-C12:1), EC 1.1.1.100
   3-oxo-cis-dodec-5-enoyl-[acyl-carrier protein] + H+ + NADPH -> (R)-3-hydroxy-cis-dodec-5-enoyl-[acyl-carrier protein] + NADP+  (cytosol)
   Genes: WP_015152405.1 or WP_015156655.1 or WP_015163038.1 or WP_084739168.1

59. 3-hydroxyacyl-[acyl-carrier-protein] dehydratase (n-C12:1), EC 4.2.1.61
   (R)-3-hydroxy-cis-dodec-5-enoyl-[acyl-carrier protein] -> H2O + Trans-3-cis-5-dodecenoyl-[acyl-carrier protein]  (cytosol)
   Genes: WP_015154306.1

60. Enoyl-[acyl-carrier-protein] reductase (NADPH) (n-C12:1), EC 1.3.1.10
   H+ + NADPH + Trans-3-cis-5-dodecenoyl-[acyl-carrier protein] -> Cis-dodec-5-enoyl-[acyl-carrier protein] (n-C12:1) + NADP+  (cytosol)
   Genes: WP_015152649.1

61. 3-oxoacyl-[acyl-carrier-protein] synthase (n-C14:1), EC 2.3.1.41
   Cis-dodec-5-enoyl-[acyl-carrier protein] (n-C12:1) + H+ + Malonyl-[acyl-carrier protein] -> 3-oxo-cis-myristol-7-eoyl-[acyl-carrier protein] + Acyl carrier protein + CO2  (cytosol)
   Genes: WP_015153290.1 or WP_015153805.1

62. 3-oxoacyl-[acyl-carrier-protein] reductase (n-C14:1), EC 1.1.1.100
   3-oxo-cis-myristol-7-eoyl-[acyl-carrier protein] + H+ + NADPH -> (R)-3-hydroxy-cis-myristol-7-eoyl-[acyl-carrier protein] + NADP+  (cytosol)
   Genes: WP_015152405.1 or WP_015156655.1 or WP_015163038.1 or WP_084739168.1

63. 3-hydroxyacyl-[acyl-carrier-protein] dehydratase (n-C14:1), EC 4.2.1.61
   (R)-3-hydroxy-cis-myristol-7-eoyl-[acyl-carrier protein] -> H2O + Trans-3-cis-7-myristoleoyl-[acyl-carrier protein]  (cytosol)
   Genes: WP_015154306.1

64. Enoyl-[acyl-carrier-protein] reductase (NADPH) (n-C14:1), EC 1.3.1.10
   H+ + NADPH + Trans-3-cis-7-myristoleoyl-[acyl-carrier protein] -> NADP+ + Cis-tetradec-7-enoyl-[acyl-carrier protein] (n-C14:1)  (cytosol)
   Genes: WP_015152649.1

65. D-alanine-D-alanine ligase (reversible), EC 6.3.2.4
   2 D-Alanine + ATP <-> ADP + D-Alanyl-D-alanine + H+ + Phosphate  (cytosol)
   Genes: WP_015155548.1

66. UDP-N-acetylmuramoyl-L-alanyl-D-glutamyl-meso-2,6-diaminopimeloyl-D-alanyl-D-alanine synthetase, EC 6.3.2.10
   D-Alanyl-D-alanine + ATP + UDP-N-acetylmuramoyl-L-alanyl-D-gamma-glutamyl-meso-2,6-diaminopimelate -> ADP + H+ + Phosphate + UDP-N-acetylmuramoyl-L-alanyl-D-glutamyl-meso-2,6-diaminopimeloyl-D-alanyl-D-alanine  (cytosol)
   Genes: WP_015154667.1

67. Phospho-N-acetylmuramoyl-pentapeptide-transferase (meso-2,6-diaminopimelate), EC 2.7.8.13
   Undecaprenyl phosphate + UDP-N-acetylmuramoyl-L-alanyl-D-glutamyl-meso-2,6-diaminopimeloyl-D-alanyl-D-alanine -> Undecaprenyl-diphospho-N-acetylmuramoyl-L-alanyl-D-glutamyl-meso-2,6-diaminopimeloyl-D-alanyl-D-alanine + UMP  (cytosol)
   Genes: WP_015156102.1

68. UDP-N-acetylglucosamine-N-acetylmuramyl-(pentapeptide)pyrophosphoryl-undecaprenol N-acetylglucosamine transferase, EC 2.4.1.227
   UDP-N-acetyl-D-glucosamine + Undecaprenyl-diphospho-N-acetylmuramoyl-L-alanyl-D-glutamyl-meso-2,6-diaminopimeloyl-D-alanyl-D-alanine -> H+ + Undecaprenyl-diphospho-N-acetylmuramoyl-(N-acetylglucosamine)-L-ala-D-glu-meso-2,6-diaminopimeloyl-D-ala-D-ala + UDP  (cytosol)
   Genes: WP_041462471.1

69. Ethanolamine ammonia-lyase, EC 4.3.1.7
   Ethanolamine -> Acetaldehyde + Ammonium  (cytosol)

70. Fatty-acid-CoA ligase (tetradecenoate transport via vectoral Co-A coupling)
   ATP [cytosol] + CoA [cytosol] + H+ [periplasm] + Tetradecenoate (n-C14:1) [periplasm] -> AMP [cytosol] + H+ [cytosol] + Diphosphate [cytosol] + Tetradecenoyl-CoA (n-C14:1CoA) [cytosol]

71. Fatty-acid-CoA ligase (hexadecenoate transport via vectoral Co-A coupling)
   ATP [cytosol] + CoA [cytosol] + H+ [periplasm] + Hexadecenoate (n-C16:1) [periplasm] -> AMP [cytosol] + H+ [cytosol] + Hexadecenoyl-CoA (n-C16:1CoA) [cytosol] + Diphosphate [cytosol]

72. Glucosamine-1-phosphate N-acetyltransferase, EC 2.3.1.157
   Acetyl-CoA + D-Glucosamine 1-phosphate -> N-Acetyl-D-glucosamine 1-phosphate + CoA + H+  (cytosol)
   Genes: WP_015153162.1

73. UDP-N-acetylglucosamine diphosphorylase, EC 2.7.7.23
   N-Acetyl-D-glucosamine 1-phosphate + H+ + UTP -> Diphosphate + UDP-N-acetyl-D-glucosamine  (cytosol)
   Genes: WP_015153162.1

74. UDP-N-acetylglucosamine 1-carboxyvinyltransferase, EC 2.5.1.7
   Phosphoenolpyruvate + UDP-N-acetyl-D-glucosamine -> Phosphate + UDP-N-acetyl-3-O-(1-carboxyvinyl)-D-glucosamine  (cytosol)
   Genes: WP_051033298.1

75. UDP-N-acetylenolpyruvoylglucosamine reductase, EC 1.3.1.98
   H+ + NADPH + UDP-N-acetyl-3-O-(1-carboxyvinyl)-D-glucosamine -> NADP+ + UDP-N-acetylmuramate  (cytosol)
   Genes: WP_015153620.1

76. UDP-N-acetylmuramoyl-L-alanine synthetase, EC 6.3.2.8
   L-Alanine + ATP + UDP-N-acetylmuramate -> ADP + H+ + Phosphate + UDP-N-acetylmuramoyl-L-alanine  (cytosol)
   Genes: WP_015153621.1

77. UDP-N-acetylmuramoyl-L-alanyl-D-glutamate synthetase, EC 6.3.2.9
   ATP + D-Glutamate + UDP-N-acetylmuramoyl-L-alanine -> ADP + H+ + Phosphate + UDP-N-acetylmuramoyl-L-alanyl-D-glutamate  (cytosol)
   Genes: WP_015156837.1

78. UDP-N-acetylmuramoyl-L-alanyl-D-glutamyl-meso-2,6-diaminopimelate synthetase, EC 6.3.2.13
   Meso-2,6-Diaminoheptanedioate + ATP + UDP-N-acetylmuramoyl-L-alanyl-D-glutamate -> ADP + H+ + Phosphate + UDP-N-acetylmuramoyl-L-alanyl-D-gamma-glutamyl-meso-2,6-diaminopimelate  (cytosol)
   Genes: WP_015153925.1 or WP_015157015.1

79. Glucose-1-phosphate thymidylyltransferase, EC 2.7.7.24
   DTTP + D-Glucose 1-phosphate + H+ -> DTDPglucose + Diphosphate  (cytosol)
   Genes: WP_015152830.1 or WP_015155148.1 or WP_015156568.1

80. DTDPglucose 4,6-dehydratase, EC 4.2.1.46
   DTDPglucose -> DTDP-4-dehydro-6-deoxy-D-glucose + H2O  (cytosol)
   Genes: WP_015153184.1 or WP_015154501.1 or WP_015156542.1 or WP_015157249.1 or WP_041463530.1

81. DTDP-4-dehydrorhamnose 3,5-epimerase, EC 5.1.3.13
   DTDP-4-dehydro-6-deoxy-D-glucose -> DTDP-4-dehydro-6-deoxy-L-mannose  (cytosol)
   Genes: WP_015152797.1 or WP_015156569.1

82. DTDP-4-dehydrorhamnose reductase, EC 1.1.1.133
   DTDP-4-dehydro-6-deoxy-L-mannose + H+ + NADPH -> DTDP-L-rhamnose + NADP+  (cytosol)
   Genes: WP_015156570.1

83. UTP-glucose-1-phosphate uridylyltransferase (irreversible), EC 2.7.7.9
   D-Glucose 1-phosphate + H+ + UTP -> Diphosphate + UDPglucose  (cytosol)

84. UDPglucose 6-dehydrogenase, EC 1.1.1.22
   H2O + 2 NAD+ + UDPglucose -> 3 H+ + 2 NADH + UDP-D-glucuronate  (cytosol)
   Genes: WP_015152816.1 or WP_015155929.1

85. Glutamine-fructose-6-phosphate transaminase, EC 2.6.1.16
   D-Fructose 6-phosphate + L-Glutamine -> D-Glucosamine 6-phosphate + L-Glutamate  (cytosol)
   Genes: WP_015152873.1 or WP_015156588.1

86. Phosphoglucosamine mutase, EC 5.4.2.10
   D-Glucosamine 1-phosphate <-> D-Glucosamine 6-phosphate  (cytosol)
   Genes: WP_015155546.1

87. Glutamate racemase, EC 5.1.1.3
   D-Glutamate <-> L-Glutamate  (cytosol)
   Genes: WP_015152746.1

88. Myo-inositol 1-phosphatase, EC 3.1.3.25
   H2O + 1D-myo-Inositol 1-phosphate -> Myo-Inositol + Phosphate  (cytosol)
   Genes: WP_015152433.1

89. Undecaprenyl-diphosphatase
   H2O + Undecaprenyl diphosphate -> H+ + Phosphate + Undecaprenyl phosphate  (cytosol)
   Genes: WP_015153730.1

90. Undecaprenyl phosphate 4-amino-4-deoxy L-arabinose synthase
   Undecaprenyl phosphate + Uridine 5''-diphospho-{beta}-4-deoxy-4-amino-L-arabinose -> Undecaprenyl phosphate-4-amino-4-deoxy-L-arabinose + UDP  (cytosol)
   Genes: WP_015154555.1

91. GDP-mannose mannosyl hydrolase
   GDP-D-mannose + H2O -> GDP + H+ + D-Mannose  (cytosol)

92. GDP-mannose phyrophosphatase, EC 3.6.1.21
   GDP-D-mannose + H2O -> GMP + 2 H+ + D-Mannose 1-phosphate  (cytosol)

93. Mannose-1-phosphate guanylyltransferase (GDP), EC 2.7.7.22
   GDP + H+ + D-Mannose 1-phosphate -> GDP-D-mannose + Phosphate  (cytosol)
   Genes: WP_015156390.1 or WP_015157079.1

Subsystem: Cell Envelope Biosynthesis